L-arginine biosynthesis in Sphingobacterium corticibacter

Class: Amino-acid biosynthesis. Proteins placed by automatic annotation (unreviewed entries).

Sub-pathway: N(2)-acetyl-L-ornithine from L-glutamate
Step 2 of 4: acetylglutamate kinase (EC 2.7.2.8). Genes: argB (DC487_12570, A0A2T8HHM0)
  N-acetyl-L-glutamate + ATP = N-acetyl-L-glutamyl 5-phosphate + ADP [RHEA:14629]
Step 3 of 4: N-acetyl-gamma-glutamyl-phosphate reductase (EC 1.2.1.38). Genes: argC (DC487_12405, A0A2T8HHJ0)
  N-acetyl-L-glutamate 5-semialdehyde + phosphate + NADP(+) = N-acetyl-L-glutamyl 5-phosphate + NADPH + H(+) [RHEA:21588]

Sub-pathway: carbamoyl phosphate from bicarbonate
Step 1 of 1: carbamoyl-phosphate synthase (glutamine-hydrolyzing) (EC 6.3.5.5). Genes: carA (DC487_01720, A0A2T8HLV6)
  hydrogencarbonate + L-glutamine + 2 ATP + H2O = carbamoyl phosphate + L-glutamate + 2 ADP + phosphate + 2 H(+) [RHEA:18633]
  L-glutamine + H2O = L-glutamate + NH4(+) [RHEA:15889]

Sub-pathway: L-arginine from L-ornithine and carbamoyl phosphate
Step 3 of 3: argininosuccinate lyase (EC 4.3.2.1). Genes: argH (DC487_00105, A0A2T8HKY0)
  2-(N(omega)-L-arginino)succinate = fumarate + L-arginine [RHEA:24020]

Not placed at a step:
Member: N-succinylornithine carbamoyltransferase (EC 2.1.3.11). Genes: argF' (DC487_12575, A0A2T8HHM5)
  N(2)-succinyl-L-ornithine + carbamoyl phosphate = N(2)-succinyl-L-citrulline + phosphate + H(+) [RHEA:25884]
Other members. Genes: argG (DC487_12410, A0A2T8HHJ7)
